Pentose phosphate pathway in Indolivaga alginatilytica

Class: Carbohydrate degradation. Proteins placed by automatic annotation (unreviewed entries).

Sub-pathway: D-ribulose 5-phosphate from D-glucose 6-phosphate (oxidative stage)
Step 1 of 3: glucose-6-phosphate dehydrogenase (NADP(+)) (EC 1.1.1.49); glucose-6-phosphate dehydrogenase [NAD(P)(+)] (EC 1.1.1.363). Genes: zwf (CLV62_103155, A0A2V3PU10)
  D-glucose 6-phosphate + NADP(+) = 6-phospho-D-glucono-1,5-lactone + NADPH + H(+) [RHEA:15841]
Step 2 of 3: 6-phosphogluconolactonase (EC 3.1.1.31). Genes: pgl (CLV62_103156, A0A2V3PRR4)
  6-phospho-D-glucono-1,5-lactone + H2O = 6-phospho-D-gluconate + H(+) [RHEA:12556]
